Lelliottia_amnigena_S37_bc37_testmultiplegenomes (TheMEMOLab/SalmonMicrobialGenomeAtlas_SMGA): Others
Organism: Lelliottia amnigena
4 reactions and 13 genes.

reaction | equation | compartment | EC | gene rule | PMID
DHBS: 2,3-dihydroxybenzoate adenylate synthase | 2,3-Dihydroxybenzoate + ATP + H+ => (2,3-Dihydroxybenzoyl)adenylate + Diphosphate | cytosol | 2.7.7.58 | Lelliottia_amnigena_S37_bc37__testmultiplegenomes.RAST.CDS.46 | -
MALDC: Malonate decarboxylase | Malonate + H+ => Acetate + CO2 | cytosol | - | Lelliottia_amnigena_S37_bc37__testmultiplegenomes.RAST.CDS.2339 or (Lelliottia_amnigena_S37_bc37__testmultiplegenomes.RAST.CDS.2336 or Lelliottia_amnigena_S37_bc37__testmultiplegenomes.RAST.CDS.2335) or Lelliottia_amnigena_S37_bc37__testmultiplegenomes.RAST.CDS.2338 or Lelliottia_amnigena_S37_bc37__testmultiplegenomes.RAST.CDS.2340 | -
PRODTHLOX: NADPH protein-disulfide oxidoreductase | NADP+ + Protein dithiol <=> H+ + NADPH + Protein disulfide | cytosol | - | Lelliottia_amnigena_S37_bc37__testmultiplegenomes.RAST.CDS.1196 or Lelliottia_amnigena_S37_bc37__testmultiplegenomes.RAST.CDS.1198 or Lelliottia_amnigena_S37_bc37__testmultiplegenomes.RAST.CDS.1195 or Lelliottia_amnigena_S37_bc37__testmultiplegenomes.RAST.CDS.1197 or Lelliottia_amnigena_S37_bc37__testmultiplegenomes.RAST.CDS.1199 | -
TRDOXOX: Peptide-methionine thioredoxin-disulfide S-oxidoreductase | H2O + Peptide-L-methionine + Oxidized thioredoxin <=> Peptide-L-methionine (R)-S-oxide + Reduced thioredoxin | cytosol | - | Lelliottia_amnigena_S37_bc37__testmultiplegenomes.RAST.CDS.2876 or Lelliottia_amnigena_S37_bc37__testmultiplegenomes.RAST.CDS.2877 | -

Genes: Lelliottia_amnigena_S37_bc37__testmultiplegenomes.RAST.CDS.46, Lelliottia_amnigena_S37_bc37__testmultiplegenomes.RAST.CDS.2339, Lelliottia_amnigena_S37_bc37__testmultiplegenomes.RAST.CDS.2336, Lelliottia_amnigena_S37_bc37__testmultiplegenomes.RAST.CDS.2335, Lelliottia_amnigena_S37_bc37__testmultiplegenomes.RAST.CDS.2338, Lelliottia_amnigena_S37_bc37__testmultiplegenomes.RAST.CDS.2340, Lelliottia_amnigena_S37_bc37__testmultiplegenomes.RAST.CDS.1196, Lelliottia_amnigena_S37_bc37__testmultiplegenomes.RAST.CDS.1198, Lelliottia_amnigena_S37_bc37__testmultiplegenomes.RAST.CDS.1195, Lelliottia_amnigena_S37_bc37__testmultiplegenomes.RAST.CDS.1197, Lelliottia_amnigena_S37_bc37__testmultiplegenomes.RAST.CDS.1199, Lelliottia_amnigena_S37_bc37__testmultiplegenomes.RAST.CDS.2876, Lelliottia_amnigena_S37_bc37__testmultiplegenomes.RAST.CDS.2877